Organism: Mus musculus (translated from human by orthology)

Regulation collected from pathway and interaction resources:
- Fancg (Fanconi anemia group G protein homolog) activates [this gene product] [Cui2007, HINT, HPRD, IntAct, Lit-BM-17, MPPI, SPIKE, Wang; PMID 11063725, 11157805, 12649160, 15262960, 16621732, 27986371, 33686268, 16720839, 17082180, 18212739, 20450923, 17145710]
- Fancl (E3 ubiquitin-protein ligase FANCL) activates [this gene product] [HINT, Wang; PMID 27986371, 33686268]
- Fancm (Fanconi anemia group M protein homolog) activates [this gene product] [HINT, SIGNOR, Wang; PMID 17289582, 20064461]
- Mark3 (MAP/microtubule affinity-regulating kinase 3) acts on [this gene product] [HPRD, PhosphoPoint, SPIKE; PMID 16169070]
- Signalling regulators without a cited paper, each activates [this gene product]: Atr, Chek1, Faap100, Faap24, Fancb, Fancd2, Fanci [Wang]
- Signalling regulators without a cited paper, each inhibits [this gene product]: Fap [Cui2007, Wang]
- Binding partners, no direction known: Fadd [Cui2007, Wang]; Fanca [HINT, HPRD, Lit-BM-17, SPIKE, Wang; PMID 11063725, 12649160, 15262960, 27986371, 11750104, 12444097, 12724401, 12973351, 15082718, 16116422, 16720839, 17082180, 17396147, 18550849, 20064461, 20347428, 21109493, 22343915, 22705371, 17145710]; Fancc [HINT, HPRD, Wang; PMID 11063725, 27986371, 33686268]; Fance [Cui2007, HINT, Lit-BM-17, SPIKE, Wang; PMID 12093742, 15262960, 16127171, 27986371, 17082180, 20064461, 26277624, 17145710]; Fas [Cui2007, Wang]; Hes1 [HPRD, Lit-BM-17, Wang; PMID 18550849]; Olfm2 [HPRD, SPIKE; PMID 16169070]

Target: Fancf
Identifier: E9Q5Z5
Protein name: Fanconi anemia group F protein